A KEGG organism pathway
Organism: Bibersteinia trehalosi USDA-ARS-USMARC-189 (Prokaryotes > Bacteria > other Gammaproteobacteria > Bibersteinia)
Derived from the reference map by orthology, which does not show that the pathway is active here.

[Reactions]
- 3-Hydroxyanthranilate => Cinnavalininate. 2 3-Hydroxyanthranilate + 4 Oxygen <=> Cinnavalininate + 2 Superoxide + 2 Hydrogen peroxide + 2 H+ (R02670, EC 1.11.1.21). Catalysed by catalase-peroxidase: F543_4500.
- 2-Oxoadipate => Glutaryl-CoA. 2-Oxoadipate + CoA + NAD+ <=> Glutaryl-CoA + CO2 + NADH + H+ (R01933, EC 1.2.1.-). Catalysed by dihydrolipoyl dehydrogenase: F543_12120, F543_12130; 2-oxoglutarate dehydrogenase E2 component (dihydrolipoamide succinyltransferase): F543_10130.
- Crotonoyl-CoA => (S)-3-Hydroxybutanoyl-CoA. (S)-3-Hydroxybutanoyl-CoA <=> Crotonoyl-CoA + H2O (R03026, EC 4.2.1.17). Catalysed by 3-hydroxyacyl-CoA dehydrogenase / enoyl-CoA hydratase / 3-hydroxybutyryl-CoA epimerase: F543_14060.
- (S)-3-Hydroxybutanoyl-CoA => Acetoacetyl-CoA. (S)-3-Hydroxybutanoyl-CoA + NAD+ <=> Acetoacetyl-CoA + NADH + H+ (R01975, EC 1.1.1.35). Catalysed by 3-hydroxyacyl-CoA dehydrogenase / enoyl-CoA hydratase / 3-hydroxybutyryl-CoA epimerase: F543_14060.
- Acetoacetyl-CoA => Acetyl-CoA. 2 Acetyl-CoA <=> CoA + Acetoacetyl-CoA (R00238, EC 2.3.1.9). Catalysed by acetyl-CoA C-acetyltransferase: F543_14990.

Name of this pathway: Tryptophan metabolism - Bibersteinia trehalosi USDA-ARS-USMARC-189
KEGG pathway btrh00380
Class: Metabolism > Amino acid metabolism
